Organism: Bacteroides fluxus YIT 12057
Category: Metabolite Pathway / Metabolic
Propagated by homology from SMP0000835

Description
The biosynthesis of L-tryptophan begins with L-glutamine interacting with a chorismate through a anthranilate synthase which results in a L-glutamic acid, a pyruvic acid, a hydrogen ion and a 2-aminobenzoic acid. The aminobenzoic acid interacts with a phosphoribosyl pyrophosphate through an anthranilate synthase component II resulting in a pyrophosphate and a N-(5-phosphoribosyl)-anthranilate. The latter compound is then metabolized by an indole-3-glycerol phosphate synthase / phosphoribosylanthranilate isomerase resulting in a 1-(o-carboxyphenylamino)-1-deoxyribulose 5'-phosphate. This compound then interacts with a hydrogen ion through a indole-3-glycerol phosphate synthase / phosphoribosylanthranilate isomerase resulting in the release of carbon dioxide, a water molecule and a (1S,2R)-1-C-(indol-3-yl)glycerol 3-phosphate. The latter compound then interacts with a D-glyceraldehyde 3-phosphate and an Indole. The indole interacts with an L-serine through a tryptophan synthase, β subunit dimer resulting in a water molecule and an L-tryptophan. The metabolism of L-tryptophan starts with L-tryptophan being dehydrogenated by a tryptophanase / L-cysteine desulfhydrase resulting in the release of a hydrogen ion, an Indole and a 2-aminoacrylic acid. The latter compound is isomerized into a 2-iminopropanoate. This compound then interacts with a water molecule and a hydrogen ion spontaneously resulting in the release of an Ammonium and a pyruvic acid. The pyruvic acid then interacts with a coenzyme A through a NAD driven pyruvate dehydrogenase complex resulting in the release of a NADH, a carbon dioxide and an Acetyl-CoA

Reactions among these elements
1. 2-Aminoacrylic acid => 2-iminopropanoate
2. 2-iminopropanoate + Water + Hydrogen Ion => Ammonium + Pyruvic acid
3. NAD + Coenzyme A + Pyruvic acid => Acetyl-CoA + Carbon dioxide + NADH
4. 2-Aminobenzoic acid + Phosphoribosyl pyrophosphate => Pyrophosphate +  N-(5-phosphoribosyl)-anthranilate; catalysed by Anthranilate phosphoribosyltransferase

Proteins
Anthranilate phosphoribosyltransferase; Tryptophan synthase beta chain

Genes in the diagram
trpD, HMPREF9446_03607, HMPREF9446_03391

Compounds and other labels in the diagram
(1S,2R)-1-C-(indol-3-yl)glycerol 3-phosphate; 1-(o-carboxyphenylamino)-1'-deoxyribulose 5'-phosphate; 2-Aminoacrylic acid; 2-Aminobenzoic acid; 2-iminopropanoate; Acetyl-CoA; Ammonium; Anthranilate phosphoribosyltransferase; Carbon dioxide; Chorismate; Coenzyme A; D-Glutamine; D-Glyceraldehyde 3-phosphate; Hydrogen Ion; Indole; L-Glutamic acid; L-Glutamine; L-Serine; L-Tryptophan;  N-(5-phosphoribosyl)-anthranilate; NAD; NADH; Phosphate; Phosphoribosyl pyrophosphate; Protein; Pyrophosphate; Pyruvic acid; Water

Pathway: Tryptophan Metabolism (SMP0397977, PW408732)